Tetrahydromonapterin Biosynthesis (SMP0468998)

Organism: Escherichia coli (strain B / REL606)
Category: Metabolite Pathway / Metabolic
Propagated by homology from SMP0002057

Description:
This pathway demonstrates the biosynthesis of tetrahydromonapterin in E.coli. However, it is still unclear about biological role of tetrahydromonapterin. GTP cyclohydrolase 1 generates formic acid and 7,8-dihydroneopterin 3'-triphosphate with cofactor GTP and water. 7,8-dihydroneopterin 3'-triphosphate is converted to dihydromonapterin-triphosphate by d-erythro-7,8-dihydroneopterin triphosphate epimerase (folX). Later, dihydromonapterin-triphosphate is hydroxylated to dihydromethysticin, and eventually form tetrahydromonapterin via dihydromonapterin reductase (folM) with cofactor NADPH.

Proteins:
Methyltransferase

Genes in the diagram:
rutD, trmA

Compounds and other labels in the diagram:
7,8-dihydroneopterin 3'-triphosphate; Dihydromethysticin; Dihydromonapterin-triphosphate; Formic acid; Guanosine triphosphate; Hydrogen Ion; NADP; NADPH; Phosphate; Tetrahydromonapterin; Water